Organism: Flaviaestuariibacter flavus. Proteins placed by automatic annotation (unreviewed entries).

Other members. Genes: EPD60_09350 (A0A4R1BB65)

Pathway: dimethylallyl diphosphate biosynthesis (isoprenoid biosynthesis) in Flaviaestuariibacter flavus.
